Fatty acid biosynthesis - Corynebacterium simulans
KEGG pathway csp00061
Organism: Corynebacterium simulans (Prokaryotes > Bacteria > Actinomycetota > Corynebacterium)
Genes are placed on KEGG's reference pathway by orthology. The organism may not use every step.
Class: Metabolism > Lipid metabolism

Fatty acid biosynthesis, elongation (module M00083, complete in this genome)
1) Acetyl-[acyl-carrier protein] + Malonyl-[acyl-carrier protein] => Acetoacetyl-[acp]. Acetyl-[acyl-carrier protein] + Malonyl-[acyl-carrier protein] <=> Acetoacetyl-[acp] + CO2 + Acyl-carrier protein (R04355, EC 2.3.1.-). Catalysed by fatty acid synthase, bacteria type: WM42_1080, WM42_1933.
2) Acetoacetyl-[acp] <=> (3R)-3-Hydroxybutanoyl-[acyl-carrier protein]. (3R)-3-Hydroxybutanoyl-[acyl-carrier protein] + NADP+ <=> Acetoacetyl-[acp] + NADPH + H+ (R04533, EC 1.1.1.100, 2.3.1.-). Catalysed by 3-oxoacyl-[acyl-carrier protein] reductase: WM42_1848; fatty acid synthase, bacteria type: WM42_1080, WM42_1933.
3) (3R)-3-Hydroxybutanoyl-[acyl-carrier protein] <=> But-2-enoyl-[acyl-carrier protein]. (3R)-3-Hydroxybutanoyl-[acyl-carrier protein] <=> But-2-enoyl-[acyl-carrier protein] + H2O (R04428, EC 2.3.1.-). Catalysed by fatty acid synthase, bacteria type: WM42_1080, WM42_1933.
4) But-2-enoyl-[acyl-carrier protein] <=> Butyryl-[acp]. Butyryl-[acp] + NAD+ <=> But-2-enoyl-[acyl-carrier protein] + NADH + H+ (R04429, EC 2.3.1.-). Catalysed by fatty acid synthase, bacteria type: WM42_1080, WM42_1933.
5) Butyryl-[acp] + Malonyl-[acyl-carrier protein] => 3-Oxohexanoyl-[acp]. Butyryl-[acp] + Malonyl-[acyl-carrier protein] <=> 3-Oxohexanoyl-[acp] + CO2 + Acyl-carrier protein (R04952, EC 2.3.1.-). Catalysed by fatty acid synthase, bacteria type: WM42_1080, WM42_1933.
6) 3-Oxohexanoyl-[acp] <=> (3R)-3-Hydroxyhexanoyl-[acyl-carrier protein]. (3R)-3-Hydroxyhexanoyl-[acyl-carrier protein] + NADP+ <=> 3-Oxohexanoyl-[acp] + NADPH + H+ (R04953, EC 1.1.1.100, 2.3.1.-). Catalysed by 3-oxoacyl-[acyl-carrier protein] reductase: WM42_1848; fatty acid synthase, bacteria type: WM42_1080, WM42_1933.
7) (3R)-3-Hydroxyhexanoyl-[acyl-carrier protein] <=> trans-Hex-2-enoyl-[acp]. (3R)-3-Hydroxyhexanoyl-[acyl-carrier protein] <=> trans-Hex-2-enoyl-[acp] + H2O (R04954, EC 2.3.1.-). Catalysed by fatty acid synthase, bacteria type: WM42_1080, WM42_1933.
8) trans-Hex-2-enoyl-[acp] <=> Hexanoyl-[acp]. Hexanoyl-[acp] + NAD+ <=> trans-Hex-2-enoyl-[acp] + NADH + H+ (R04955, EC 2.3.1.-). Catalysed by fatty acid synthase, bacteria type: WM42_1080, WM42_1933.
9) Hexanoyl-[acp] + Malonyl-[acyl-carrier protein] => 3-Oxooctanoyl-[acp]. Hexanoyl-[acp] + Malonyl-[acyl-carrier protein] <=> 3-Oxooctanoyl-[acp] + CO2 + Acyl-carrier protein (R04957, EC 2.3.1.-). Catalysed by fatty acid synthase, bacteria type: WM42_1080, WM42_1933.
10) 3-Oxooctanoyl-[acp] <=> (3R)-3-Hydroxyoctanoyl-[acyl-carrier protein]. (3R)-3-Hydroxyoctanoyl-[acyl-carrier protein] + NADP+ <=> 3-Oxooctanoyl-[acp] + NADPH + H+ (R04536, EC 1.1.1.100, 2.3.1.-). Catalysed by 3-oxoacyl-[acyl-carrier protein] reductase: WM42_1848; fatty acid synthase, bacteria type: WM42_1080, WM42_1933.
11) (3R)-3-Hydroxyoctanoyl-[acyl-carrier protein] <=> trans-Oct-2-enoyl-[acp]. (3R)-3-Hydroxyoctanoyl-[acyl-carrier protein] <=> trans-Oct-2-enoyl-[acp] + H2O (R04537, EC 2.3.1.-). Catalysed by fatty acid synthase, bacteria type: WM42_1080, WM42_1933.
12) trans-Oct-2-enoyl-[acp] <=> Octanoyl-[acp]. Octanoyl-[acp] + NAD+ <=> trans-Oct-2-enoyl-[acp] + NADH + H+ (R04958, EC 2.3.1.-). Catalysed by fatty acid synthase, bacteria type: WM42_1080, WM42_1933.
13) Octanoyl-[acp] + Malonyl-[acyl-carrier protein] => 3-Oxodecanoyl-[acp]. Octanoyl-[acp] + Malonyl-[acyl-carrier protein] <=> 3-Oxodecanoyl-[acp] + CO2 + Acyl-carrier protein (R04960, EC 2.3.1.-). Catalysed by fatty acid synthase, bacteria type: WM42_1080, WM42_1933.
14) 3-Oxodecanoyl-[acp] <=> (3R)-3-Hydroxydecanoyl-[acyl-carrier protein]. (3R)-3-Hydroxydecanoyl-[acyl-carrier protein] + NADP+ <=> 3-Oxodecanoyl-[acp] + NADPH (R04534, EC 1.1.1.100, 2.3.1.-). Catalysed by 3-oxoacyl-[acyl-carrier protein] reductase: WM42_1848; fatty acid synthase, bacteria type: WM42_1080, WM42_1933.
15) (3R)-3-Hydroxydecanoyl-[acyl-carrier protein] <=> trans-Dec-2-enoyl-[acp]. (3R)-3-Hydroxydecanoyl-[acyl-carrier protein] <=> trans-Dec-2-enoyl-[acp] + H2O (R04535, EC 2.3.1.-). Catalysed by fatty acid synthase, bacteria type: WM42_1080, WM42_1933.
16) trans-Dec-2-enoyl-[acp] <=> Decanoyl-[acp]. Decanoyl-[acp] + NAD+ <=> trans-Dec-2-enoyl-[acp] + NADH + H+ (R04961, EC 2.3.1.-). Catalysed by fatty acid synthase, bacteria type: WM42_1080, WM42_1933.
17) Decanoyl-[acp] + Malonyl-[acyl-carrier protein] => 3-Oxododecanoyl-[acp]. Decanoyl-[acp] + Malonyl-[acyl-carrier protein] <=> 3-Oxododecanoyl-[acp] + CO2 + Acyl-carrier protein (R04963, EC 2.3.1.-). Catalysed by fatty acid synthase, bacteria type: WM42_1080, WM42_1933.
18) 3-Oxododecanoyl-[acp] <=> (3R)-3-Hydroxydodecanoyl-[acyl-carrier protein]. (3R)-3-Hydroxydodecanoyl-[acyl-carrier protein] + NADP+ <=> 3-Oxododecanoyl-[acp] + NADPH + H+ (R04964, EC 1.1.1.100, 2.3.1.-). Catalysed by 3-oxoacyl-[acyl-carrier protein] reductase: WM42_1848; fatty acid synthase, bacteria type: WM42_1080, WM42_1933.
19) (3R)-3-Hydroxydodecanoyl-[acyl-carrier protein] <=> trans-Dodec-2-enoyl-[acp]. (3R)-3-Hydroxydodecanoyl-[acyl-carrier protein] <=> trans-Dodec-2-enoyl-[acp] + H2O (R04965, EC 2.3.1.-). Catalysed by fatty acid synthase, bacteria type: WM42_1080, WM42_1933.
20) trans-Dodec-2-enoyl-[acp] <=> Dodecanoyl-[acyl-carrier protein]. Dodecanoyl-[acyl-carrier protein] + NAD+ <=> trans-Dodec-2-enoyl-[acp] + NADH + H+ (R04724, EC 2.3.1.-). Catalysed by fatty acid synthase, bacteria type: WM42_1080, WM42_1933.
21) Dodecanoyl-[acyl-carrier protein] + Malonyl-[acyl-carrier protein] => 3-Oxotetradecanoyl-[acp]. Dodecanoyl-[acyl-carrier protein] + Malonyl-[acyl-carrier protein] <=> 3-Oxotetradecanoyl-[acp] + CO2 + Acyl-carrier protein (R04726, EC 2.3.1.-). Catalysed by fatty acid synthase, bacteria type: WM42_1080, WM42_1933.
22) 3-Oxotetradecanoyl-[acp] <=> (3R)-3-Hydroxytetradecanoyl-[acyl-carrier protein]. (3R)-3-Hydroxytetradecanoyl-[acyl-carrier protein] + NADP+ <=> 3-Oxotetradecanoyl-[acp] + NADPH + H+ (R04566, EC 1.1.1.100, 2.3.1.-). Catalysed by 3-oxoacyl-[acyl-carrier protein] reductase: WM42_1848; fatty acid synthase, bacteria type: WM42_1080, WM42_1933.
23) (3R)-3-Hydroxytetradecanoyl-[acyl-carrier protein] <=> trans-Tetradec-2-enoyl-[acp]. (3R)-3-Hydroxytetradecanoyl-[acyl-carrier protein] <=> trans-Tetradec-2-enoyl-[acp] + H2O (R04568, EC 2.3.1.-). Catalysed by fatty acid synthase, bacteria type: WM42_1080, WM42_1933.
24) trans-Tetradec-2-enoyl-[acp] <=> Tetradecanoyl-[acp]. Tetradecanoyl-[acp] + NAD+ <=> trans-Tetradec-2-enoyl-[acp] + NADH + H+ (R04966, EC 2.3.1.-). Catalysed by fatty acid synthase, bacteria type: WM42_1080, WM42_1933.
25) Tetradecanoyl-[acp] + Malonyl-[acyl-carrier protein] => 3-Oxohexadecanoyl-[acp]. Tetradecanoyl-[acp] + Malonyl-[acyl-carrier protein] <=> 3-Oxohexadecanoyl-[acp] + CO2 + Acyl-carrier protein (R04968, EC 2.3.1.-). Catalysed by fatty acid synthase, bacteria type: WM42_1080, WM42_1933.
26) 3-Oxohexadecanoyl-[acp] <=> (3R)-3-Hydroxypalmitoyl-[acyl-carrier protein]. (3R)-3-Hydroxypalmitoyl-[acyl-carrier protein] + NADP+ <=> 3-Oxohexadecanoyl-[acp] + NADPH + H+ (R04543, EC 1.1.1.100, 2.3.1.-). Catalysed by 3-oxoacyl-[acyl-carrier protein] reductase: WM42_1848; fatty acid synthase, bacteria type: WM42_1080, WM42_1933.
27) (3R)-3-Hydroxypalmitoyl-[acyl-carrier protein] <=> trans-Hexadec-2-enoyl-[acp]. (3R)-3-Hydroxypalmitoyl-[acyl-carrier protein] <=> trans-Hexadec-2-enoyl-[acp] + H2O (R04544, EC 2.3.1.-). Catalysed by fatty acid synthase, bacteria type: WM42_1080, WM42_1933.
28) trans-Hexadec-2-enoyl-[acp] <=> Hexadecanoyl-[acp]. Hexadecanoyl-[acp] + NAD+ <=> trans-Hexadec-2-enoyl-[acp] + NADH + H+ (R04969, EC 2.3.1.-). Catalysed by fatty acid synthase, bacteria type: WM42_1080, WM42_1933.

Fatty acid biosynthesis, initiation (module M00082, partly present)
1) Acetyl-CoA <=> Malonyl-CoA. ATP + Acetyl-CoA + HCO3- <=> ADP + Orthophosphate + Malonyl-CoA (R00742, EC 6.4.1.2). Catalysed by acetyl-CoA/propionyl-CoA/long-chain acyl-CoA carboxylase, biotin carboxylase, biotin carboxyl carrier protein: WM42_0810, WM42_0765.
2) Malonyl-CoA => Malonyl-[acyl-carrier protein]. Malonyl-CoA + Acyl-carrier protein <=> CoA + Malonyl-[acyl-carrier protein] (R01626, EC 2.3.1.-). Catalysed by fatty acid synthase, bacteria type: WM42_1080, WM42_1933.
3) From the substrate of step 1: Acetyl-CoA => Acetyl-[acyl-carrier protein]. Acetyl-CoA + Acyl-carrier protein <=> CoA + Acetyl-[acyl-carrier protein] (R01624, EC 2.3.1.-). Catalysed by fatty acid synthase, bacteria type: WM42_1080, WM42_1933.
4) Acetyl-[acyl-carrier protein] + Malonyl-[acyl-carrier protein] => Acetoacetyl-[acp]. Reaction R04355 (WM42_1080, WM42_1933), as in step 1 of module M00083.

Further reactions
- Hexadecanoic acid => Palmitoyl-CoA. ATP + Hexadecanoic acid + CoA <=> AMP + Palmitoyl-CoA + Diphosphate (R01280, EC 6.2.1.3). Catalysed by long-chain-fatty-acid---CoA ligase: WM42_1076, WM42_1078, WM42_1079, WM42_2125.
- 3-Oxoacyl-[acyl-carrier protein] <=> (3R)-3-Hydroxyacyl-[acyl-carrier protein]. (3R)-3-Hydroxyacyl-[acyl-carrier protein] + NADP+ <=> 3-Oxoacyl-[acyl-carrier protein] + NADPH + H+ (R02767, EC 1.1.1.100). Catalysed by 3-oxoacyl-[acyl-carrier protein] reductase: WM42_1848.
- Hexadecanoyl-[acp] + Malonyl-[acyl-carrier protein] => 3-Oxostearoyl-[acp]. Hexadecanoyl-[acp] + Malonyl-[acyl-carrier protein] <=> 3-Oxostearoyl-[acp] + Acyl-carrier protein + CO2 (R07762, EC 2.3.1.-). Catalysed by fatty acid synthase, bacteria type: WM42_1080, WM42_1933.
- 3-Oxostearoyl-[acp] <=> (3R)-3-Hydroxyoctadecanoyl-[acyl-carrier protein]. 3-Oxostearoyl-[acp] + NADPH + H+ <=> (3R)-3-Hydroxyoctadecanoyl-[acyl-carrier protein] + NADP+ (R07763, EC 1.1.1.100, 2.3.1.-). Catalysed by 3-oxoacyl-[acyl-carrier protein] reductase: WM42_1848; fatty acid synthase, bacteria type: WM42_1080, WM42_1933.
- (3R)-3-Hydroxyoctadecanoyl-[acyl-carrier protein] <=> (2E)-Octadecenoyl-[acp]. (3R)-3-Hydroxyoctadecanoyl-[acyl-carrier protein] <=> (2E)-Octadecenoyl-[acp] + H2O (R07764, EC 2.3.1.-). Catalysed by fatty acid synthase, bacteria type: WM42_1080, WM42_1933.
- (2E)-Octadecenoyl-[acp] <=> Octadecanoyl-[acyl-carrier protein]. (2E)-Octadecenoyl-[acp] + NADH + H+ <=> Octadecanoyl-[acyl-carrier protein] + NAD+ (R07765, EC 2.3.1.-). Catalysed by fatty acid synthase, bacteria type: WM42_1080, WM42_1933.
- Hexadecanoyl-[acp] => Palmitoyl-CoA. Hexadecanoyl-[acp] + CoA <=> Palmitoyl-CoA + Acyl-carrier protein (R10700, EC 2.3.1.-). Catalysed by fatty acid synthase, bacteria type: WM42_1080, WM42_1933.
- Long-chain fatty acid => Long-chain acyl-CoA. ATP + Long-chain fatty acid + CoA <=> AMP + Diphosphate + Long-chain acyl-CoA (R00390, EC 6.2.1.3). Catalysed by long-chain-fatty-acid---CoA ligase: WM42_1076, WM42_1078, WM42_1079, WM42_2125.
- Malonyl-CoA + Acetyl-CoA => Long-chain acyl-CoA. Acetyl-CoA + n Malonyl-CoA + n NADPH + n NADH + 2n H+ <=> Long-chain acyl-CoA + n CoA + n CO2 + n NADP+ + n NAD+ + n H2O (R12328, EC 2.3.1.-). Catalysed by fatty acid synthase, bacteria type: WM42_1080, WM42_1933.

Other genes on the map
- WM42_2205: phosphopantetheine attachment site family protein [K02078]

Modules complete in this genome
- beta-Oxidation, acyl-CoA synthesis (M00086)
- Fatty acid biosynthesis, elongation (M00083)
